Organism: Cucumis sativus L.
Source: MapMan bin assignment (PLAZA 5.0)

Component (1):
CsaV3_1G040040

Component (1):
CsaV3_5G034170

MapMan bin: Cell cycle organisation > mitosis and meiosis > meiotic recombination > DNA strand exchange > HOP2-MND1 presynaptic filament stabilization complex
Identifier: 13.3.5.4.5
Parent bin: Cell cycle organisation > mitosis and meiosis > meiotic recombination > DNA strand exchange
Child terms with annotated genes: Cell cycle organisation > mitosis and meiosis > meiotic recombination > DNA strand exchange > HOP2-MND1 presynaptic filament stabilization complex > component MND1 (1); Cell cycle organisation > mitosis and meiosis > meiotic recombination > DNA strand exchange > HOP2-MND1 presynaptic filament stabilization complex > component HOP2 (1)
